LOC107417413 targets
Ziziphus jujuba, PlantRegMap

Product: ethylene-responsive transcription factor 4
Method: promoter motif matches that lie in conserved elements or pass the FunTFBS conservation filter

Targets with a functional binding site (FunTFBS) (40):
LOC107403787, LOC107405109, LOC107406699, LOC107406722, LOC107407061, LOC107407213, LOC107410251, LOC107410562, LOC107413798, LOC107414872, LOC107415029, LOC107415400, LOC107415951, LOC107417170, LOC107417835, LOC107418366, LOC107419128, LOC107419907, LOC107420570, LOC107420606, LOC107420741, LOC107420914, LOC107421289, LOC107422448, LOC107423686,
LOC107423787, LOC107423790, LOC107424155, LOC107424592, LOC107425822, LOC107425903, LOC107428893, LOC107430618, LOC107430777, LOC107432355, LOC107433390, LOC107433712, LOC107434209, LOC107435274, LOC107435558

Targets with a motif in a conserved element (211):
LOC107403393, LOC107403540, LOC107404189, LOC107404545, LOC107404611, LOC107404697, LOC107404865, LOC107404869, LOC107405090, LOC107405232, LOC107405268, LOC107405354, LOC107405512, LOC107405536, LOC107405692, LOC107405772, LOC107405903, LOC107406081, LOC107406182, LOC107406338, LOC107406488, LOC107406992, LOC107406999, LOC107407202, LOC107407203,
LOC107407247, LOC107407505, LOC107407548, LOC107407635, LOC107407645, LOC107410538, LOC107410539, LOC107410540, LOC107410978, LOC107411014, LOC107411024, LOC107411056, LOC107411058, LOC107411154, LOC107411473, LOC107411842, LOC107411908, LOC107412120, LOC107412228, LOC107412294, LOC107412495, LOC107412503, LOC107412538, LOC107412551, LOC107412695,
LOC107412700, LOC107412744, LOC107412952, LOC107412953, LOC107413059, LOC107413162, LOC107413195, LOC107413523, LOC107413694, LOC107413786, LOC107413849, LOC107413917, LOC107414644, LOC107414676, LOC107414704, LOC107415091, LOC107415305, LOC107415357, LOC107415500, LOC107415689, LOC107415932, LOC107415939, LOC107415948, LOC107415997, LOC107416039,
LOC107416134, LOC107416335, LOC107416336, LOC107416539, LOC107416761, LOC107416870, LOC107417237, LOC107417677, LOC107418379, LOC107418479, LOC107418674, LOC107418723, LOC107418806, LOC107418807, LOC107419216, LOC107419561, LOC107419885, LOC107420199, LOC107420219, LOC107420225, LOC107420245, LOC107420256, LOC107420421, LOC107420539, LOC107420629,
LOC107420636, LOC107420661, LOC107420773, LOC107420789, LOC107420929, LOC107420999, LOC107421037, LOC107421083, LOC107421097, LOC107421269, LOC107421277, LOC107421373, LOC107421699, LOC107421751, LOC107421757, LOC107421876, LOC107422208, LOC107422241, LOC107422320, LOC107422366, LOC107422569, LOC107422733, LOC107422948, LOC107423071, LOC107423536,
LOC107423576, LOC107423580, LOC107423754, LOC107423853, LOC107423959, LOC107424009, LOC107424102, LOC107424185, LOC107424215, LOC107424397, LOC107424453, LOC107424482, LOC107424501, LOC107424606, LOC107424654, LOC107424945, LOC107425089, LOC107425154, LOC107425211, LOC107425285, LOC107425750, LOC107426136, LOC107426186, LOC107426362, LOC107426506,
LOC107426786, LOC107426796, LOC107426996, LOC107427071, LOC107427154, LOC107427173, LOC107427232, LOC107427350, LOC107427351, LOC107427384, LOC107427615, LOC107427925, LOC107427997, LOC107428109, LOC107428282, LOC107428738, LOC107428762, LOC107428780, LOC107428788, LOC107428829, LOC107428958, LOC107429004, LOC107429222, LOC107429853, LOC107430209,
LOC107430234, LOC107431185, LOC107431537, LOC107431635, LOC107431749, LOC107431750, LOC107431887, LOC107431955, LOC107431959, LOC107431970, LOC107432345, LOC107432404, LOC107432475, LOC107432476, LOC107432555, LOC107432628, LOC107432808, LOC107433080, LOC107433194, LOC107433554, LOC107433825, LOC107434179, LOC107434185, LOC107434234, LOC107434236,
LOC107434239, LOC107434301, LOC107434378, LOC107434634, LOC107434912, LOC107435072, LOC107435440, LOC107435532, LOC107435943, TRNAK-UUU, TRNAN-GUU
